A KEGG organism pathway
Organism: Cytobacillus spongiae (Prokaryotes > Bacteria > Bacilli > Cytobacillus)
Genes are placed on KEGG's reference pathway by orthology. The organism may not use every step.

[Reaction sequence 1]
1) Phosphatidylethanolamine => Phosphatidyl-N-methylethanolamine. S-Adenosyl-L-methionine + Phosphatidylethanolamine <=> S-Adenosyl-L-homocysteine + Phosphatidyl-N-methylethanolamine (R02056, EC 2.1.1.17). Catalysed by phosphatidylethanolamine/phosphatidyl-N-methylethanolamine N-methyltransferase: LS684_11955, LS684_22520.
2) Phosphatidyl-N-methylethanolamine => Phosphatidyl-N-dimethylethanolamine. S-Adenosyl-L-methionine + Phosphatidyl-N-methylethanolamine <=> S-Adenosyl-L-homocysteine + Phosphatidyl-N-dimethylethanolamine (R03424, EC 2.1.1.71). Catalysed by phosphatidylethanolamine/phosphatidyl-N-methylethanolamine N-methyltransferase: LS684_11955, LS684_22520.
3) Phosphatidyl-N-dimethylethanolamine => Phosphatidylcholine. S-Adenosyl-L-methionine + Phosphatidyl-N-dimethylethanolamine <=> S-Adenosyl-L-homocysteine + Phosphatidylcholine (R01320, EC 2.1.1.71). Catalysed by phosphatidylethanolamine/phosphatidyl-N-methylethanolamine N-methyltransferase: LS684_11955, LS684_22520.

[Reaction sequence 2]
1) Phosphatidate => CDP-diacylglycerol. CTP + Phosphatidate <=> Diphosphate + CDP-diacylglycerol (R01799, EC 2.7.7.41). Catalysed by phosphatidate cytidylyltransferase: LS684_08410.
2) CDP-diacylglycerol => Phosphatidylserine. CDP-diacylglycerol + L-Serine <=> CMP + Phosphatidylserine (R01800, EC 2.7.8.8). Catalysed by CDP-diacylglycerol---serine O-phosphatidyltransferase: pssA (LS684_01330), pssA (LS684_15010), pssA (LS684_21545).
3) Phosphatidylserine => Phosphatidylethanolamine. Phosphatidylserine <=> Phosphatidylethanolamine + CO2 (R02055, EC 4.1.1.65). Catalysed by phosphatidylserine decarboxylase: LS684_15005.

[Further reactions]
* 1,2-Diacyl-sn-glycerol => Phosphatidate. ATP + 1,2-Diacyl-sn-glycerol <=> ADP + Phosphatidate (R02240, EC 2.7.1.107). Catalysed by diacylglycerol kinase (ATP): LS684_02480.
* sn-Glycero-3-phosphocholine => sn-Glycerol 3-phosphate + Choline. sn-Glycero-3-phosphocholine + H2O <=> Choline + sn-Glycerol 3-phosphate (R01030, EC 3.1.4.46). Catalysed by glycerophosphoryl diester phosphodiesterase: LS684_06625, LS684_12360, LS684_14090, LS684_21475.
* sn-Glycerol 3-phosphate <=> Glycerone phosphate. sn-Glycerol 3-phosphate + NAD+ <=> Glycerone phosphate + NADH + H+ (R00842, EC 1.1.1.94). Catalysed by glycerol-3-phosphate dehydrogenase (NAD(P)+): LS684_13360.
* 1-Acyl-sn-glycerol 3-phosphate => Phosphatidate. Phosphatidate + CoA <=> 1-Acyl-sn-glycerol 3-phosphate + Acyl-CoA (R02241, EC 2.3.1.51). Catalysed by 1-acyl-sn-glycerol-3-phosphate acyltransferase: LS684_12665, LS684_13400.
* Glycerone phosphate => sn-Glycerol 1-phosphate. sn-Glycerol 1-phosphate + NAD+ <=> Glycerone phosphate + NADH + H+ (R05679, EC 1.1.1.261). Catalysed by glycerol-1-phosphate dehydrogenase [NAD(P)+]: LS684_11075, LS684_21690.
* sn-Glycerol 1-phosphate => Heptaprenylglyceryl phosphate. sn-Glycerol 1-phosphate + all-trans-Heptaprenyl diphosphate <=> Heptaprenylglyceryl phosphate + Diphosphate (R12699, EC 2.5.1.-). Catalysed by heptaprenylglyceryl phosphate synthase: LS684_02345.
* Heptaprenylglycerol => Diacetylheptaprenylglycerol. Heptaprenylglycerol + 2 Acetyl-CoA <=> Diacetylheptaprenylglycerol + 2 CoA (R12701, EC 2.3.1.-). Catalysed by heptaprenylglycerol acetyltransferase: LS684_18375.
* Glycerone phosphate => sn-Glycerol 1-phosphate. sn-Glycerol 1-phosphate + NADP+ <=> Glycerone phosphate + NADPH + H+ (R05680, EC 1.1.1.261). Catalysed by glycerol-1-phosphate dehydrogenase [NAD(P)+]: LS684_11075, LS684_21690.
* sn-Glycerol 3-phosphate <=> Glycerone phosphate. sn-Glycerol 3-phosphate + NADP+ <=> Glycerone phosphate + NADPH + H+ (R00844, EC 1.1.1.94). Catalysed by glycerol-3-phosphate dehydrogenase (NAD(P)+): LS684_13360.
* sn-Glycerol 3-phosphate <=> Glycerone phosphate. sn-Glycerol 3-phosphate + FAD <=> Glycerone phosphate + FADH2 (R00848, EC 1.1.5.3). Catalysed by glycerol-3-phosphate dehydrogenase: LS684_12055, LS684_22230.
* sn-Glycerol 3-phosphate => 1-Acyl-sn-glycerol 3-phosphate. Acyl phosphate + sn-Glycerol 3-phosphate <=> 1-Acyl-sn-glycerol 3-phosphate + Orthophosphate (R12241, EC 2.3.1.275). Catalysed by acyl phosphate:glycerol-3-phosphate acyltransferase: plsY (LS684_02445), plsY (LS684_10505), LS684_21495, plsY (LS684_22435).
* sn-Glycero-3-phosphoethanolamine => Ethanolamine + sn-Glycerol 3-phosphate. sn-Glycero-3-phosphoethanolamine + H2O <=> Ethanolamine + sn-Glycerol 3-phosphate (R01470, EC 3.1.4.46). Catalysed by glycerophosphoryl diester phosphodiesterase: LS684_06625, LS684_12360, LS684_14090, LS684_21475.
* CDP-diacylglycerol => Phosphatidylglycerophosphate. CDP-diacylglycerol + sn-Glycerol 3-phosphate <=> CMP + Phosphatidylglycerophosphate (R01801, EC 2.7.8.5). Catalysed by CDP-diacylglycerol---glycerol-3-phosphate 3-phosphatidyltransferase: pgsA (LS684_08605), pgsA (LS684_20630).
* Phosphatidylglycerophosphate => Phosphatidylglycerol. Phosphatidylglycerophosphate + H2O <=> Phosphatidylglycerol + Orthophosphate (R02029, EC 3.1.3.27). Catalysed by phosphatidylglycerophosphatase: LS684_14995.
* Phosphatidylglycerol => Cardiolipin. 2 Phosphatidylglycerol <=> Cardiolipin + Glycerol (R07390, EC 2.7.8.-). Catalysed by cardiolipin synthase A/B: cls (LS684_06175), cls (LS684_19485), cls (LS684_21380).

[Compounds on the reference map, across all species]
Acyl-CoA; L-Serine; Acetaldehyde; sn-Glycerol 3-phosphate; Glycerone phosphate; Choline; Phosphatidylcholine; Ethanolamine; CDP-diacylglycerol; CDP-choline; Phosphatidylglycerol; Ethanolamine phosphate; Phosphatidylethanolamine; Phosphatidate; CDP-glycerol; CDP-ethanolamine; Choline phosphate; sn-Glycerol 1-phosphate; 1,2-Diacyl-sn-glycerol; sn-Glycero-3-phosphocholine; 1-Acyl-sn-glycerol 3-phosphate; 1-Phosphatidyl-D-myo-inositol; N-Methylethanolamine phosphate; sn-Glycero-3-phosphoethanolamine; Phosphatidyl-N-methylethanolamine; Acetylcholine; Phosphatidylserine; Acylglycerone phosphate; 1-Acylglycerophosphoinositol; L-Serine-phosphoethanolamine; Phosphatidylglycerophosphate; 2-Acyl-sn-glycerol 3-phosphate; 1-Acyl-sn-glycero-3-phosphocholine; 2-Acyl-sn-glycero-3-phosphocholine; Phosphatidyl-N-dimethylethanolamine; 1-Acyl-sn-glycero-3-phosphoethanolamine; 3-(O-Geranylgeranyl)-sn-glycerol 1-phosphate; 2,3-Bis-(O-geranylgeranyl)-sn-glycerol 1-phosphate; 2-Acyl-sn-glycero-3-phosphoethanolamine; 2-Acyl-sn-glycero-3-phosphoserine; Aminoacyl-phosphatidylglycerol; Cardiolipin; Triethanolamine; Diethanolamine; Phosphodimethylethanolamine; CDP-2,3-bis-(O-geranylgeranyl)-sn-glycerol; 1-Acyl-sn-glycero-3-phosphoserine; 1-Acyl-sn-glycero-3-phosphoglycerol; Monolysocardiolipin; Diacylglycerylhomoserine; Diacylglyceryl-N,N,N-trimethylhomoserine; 2,3-Bis-(O-geranylgeranyl)-sn-glycero-1-phospho-L-serine; 2,3-Bis-(O-phytanyl)-sn-glycerol 1-phosphate; Heptaprenylglyceryl phosphate; Heptaprenylglycerol; Diacetylheptaprenylglycerol

The pathway described above: Glycerophospholipid metabolism - Cytobacillus spongiae
KEGG pathway cspg00564
Class: Metabolism > Lipid metabolism

[Modules complete in this genome]
* Phosphatidylcholine (PC) biosynthesis, PE => PC (M00091)
* Phosphatidylethanolamine (PE) biosynthesis, PA => PS => PE (M00093)

[Related pathways]
* Glycolysis / Gluconeogenesis; Glycine, serine and threonine metabolism; Glycerolipid metabolism; Inositol phosphate metabolism; Pyruvate metabolism
